Pathway: Intestinal immune network for IgA production - Phalacrocorax carbo (great cormorant)
KEGG pathway pcao04672
Organism: Phalacrocorax carbo (great cormorant) (Eukaryotes > Animals > Birds > other Neoaves)
The steps and any description are KEGG's general ones. This genome's genes are matched to them by orthology.
Class: Organismal Systems > Immune system

[Interactions and regulation (reference wiring, genes placed by orthology)]
  CD86/104053105 [CD80] activates CD28 by binding.
  TNFSF13B activates TNFRSF17 by binding.
  CXCL12 binds CXCR4.
  CD40LG activates CD40 by binding.
  ICOSLG activates 104039323 [ICOS] by binding.

[Genes]
  104053105: T-lymphocyte activation antigen CD80-like [K05412]
  CD86 (104053056): T-lymphocyte activation antigen CD86-like [K05413]
  CD28 (104043866): T-cell-specific surface glycoprotein CD28 [K06470]
  104049245: interleukin-5-like [K05428]
  IL6 (104042564): interleukin-6 [K05405]
  TNFSF13B (104041650): tumor necrosis factor ligand superfamily member 13B [K05476]
  TNFRSF17 (104039884): tumor necrosis factor receptor superfamily member 17 [K05153]
  AICDA (104048838): single-stranded DNA cytosine deaminase isoform X1 [K10989; EC 3.5.4.38]
  CD40 (104047557): tumor necrosis factor receptor superfamily member 5-like [K03160]
  CD40LG (104050620): CD40 ligand [K03161]
  104039323: inducible T-cell costimulator-like [K06713]
  ICOSLG (104043541): ICOS ligand-like [K06710]
  CCR9 (104050148): C-C chemokine receptor type 9 [K04184]
  ITGA4 (104049337): integrin alpha-4 [K06483]
  CXCL12 (104053721): stromal cell-derived factor 1 [K10031]
  CXCR4 (104041542): C-X-C chemokine receptor type 4 [K04189]
  MAP3K14 (104044905): LOW QUALITY PROTEIN: mitogen-activated protein kinase kinase kinase 14 [K04466; EC 2.7.11.25]
  IL15 (104045778): interleukin-15 [K05433]
  PIGR (104049949): LOW QUALITY PROTEIN: polymeric immunoglobulin receptor-like [K13073]
